Organism: Panthera tigris altaica. Proteins placed by automatic annotation (unreviewed entries).

Member: protein-synthesizing GTPase (EC 3.6.5.3). Genes: GFM1 (A0A8C9M7R4)
  GTP + H2O = GDP + phosphate + H(+) [RHEA:19669]

Pathway: polypeptide chain elongation (protein biosynthesis) in Panthera tigris altaica.
